Heme O biosynthesis in Micromonospora robiginosa

Class: Porphyrin-containing compound metabolism. Proteins placed by automatic annotation (unreviewed entries).

Sub-pathway: heme O from protoheme
Step 1 of 1: heme o synthase (EC 2.5.1.141). Genes: ctaB (H1D33_27145, A0A7L6B4I8)
  heme b + (2E,6E)-farnesyl diphosphate + H2O = Fe(II)-heme o + diphosphate [RHEA:28070]
